One subsystem of EMBL GEMs Salisediminibacterium haloalkalitolerans 10nlg, a genome-scale metabolic model of Salisediminibacterium haloalkalitolerans 10nlg: 3 reactions and 3 genes.
The model file names no subsystems; reactions are grouped by the subsystem or pathway that their identifiers have in BiGG, VMH, KEGG or MetaCyc, so a group may be only a fragment of its pathway.

1. Menaquinone:FAD oxidoreductase
   FADH2 + Menaquinone 8 => FAD + Menaquinol 8  (cytosol)
   Genes: WP_093072002.1 and WP_093073207.1 and WP_093073208.1

2. Quinon:iron(III) oxidoreductase
   2 Fe3+ [extracellular space] + Ubiquinol [cytosol] => 2 Fe2+ [extracellular space] + 2 H+ [extracellular space] + Ubiquinone [cytosol]

3. NAD:FAD oxidoreductase
   FADH2 + 2 NAD+ + Ferredoxin (reduced form 4:2) <=> FAD + 2 NADH + Ferredoxin (oxidized form 4:2)  (cytosol)
   Genes: WP_093073207.1 and WP_093073208.1

Subsystem: Energy Metabolism